Sec pathway in Candidatus Dadabacteria bacterium

Genome GCA_014075295.1 (Other_Bacteria); 7 of 9 orthologous groups present.

- SecA, Preprotein translocase subunit SecA (COG0653): GKS04_00500 (QMU55677.1, 909 aa)
- SecE, Preprotein translocase subunit SecE (COG0690): GKS04_04030 (QMU56321.1, 64 aa)
- SecG, Protein translocase subunit SecG (COG1314): GKS04_02950 (QMU56130.1, 115 aa)
- SecY, Preprotein translocase subunit SecY (COG0201): GKS04_05145 (QMU56512.1, 443 aa)
- Srp, Signal recognition particle GTPase Srp/Ffh (COG0541): GKS04_00630 (QMU55702.1, 450 aa)
- FtsY, Signal recognition particle GTPase FtsY (COG0552): GKS04_01660 (QMU55895.1, 345 aa)
- YidC, Membrane protein insertase Oxa1/YidC/SpoIIIJ (COG0706): GKS04_00455 (QMU55669.1, 547 aa)
Not found in this genome: SecB (COG1952), Oxa1 (COG1422)
